EMBL GEMs Frankia inefficax EuI1c: Xylan Metabolism
Organism: Frankia inefficax EuI1c
4 reactions and 2 genes.
The model file names no subsystems; reactions are grouped by the subsystem or pathway that their identifiers have in BiGG, VMH, KEGG or MetaCyc, so a group may be only a fragment of its pathway.

1. Alpha-glucuronidase, de-branching xylan
   H2O + Xylan (4 backbone units, 1 glcur side chain) <=> D-Glucuronate + Xylotetraose  (cytosol)

2. Exo-xylosidase
   3 H2O + Xylotetraose <=> 4 D-Xylose  (cytosol)
   Genes: WP_013424548.1 or WP_013424552.1

3. Exo-xylosidase
   2 H2O + Xylotriose <=> 3 D-Xylose  (cytosol)
   Genes: WP_013424548.1 or WP_013424552.1

4. Exo-xylosidase
   H2O + Xylobiose <=> 2 D-Xylose  (cytosol)
   Genes: WP_013424548.1 or WP_013424552.1

Genes: WP_013424548.1, WP_013424552.1